Lipoprotein biosynthesis (signal peptide cleavage) in Corynebacterium liangguodongii

Class: Protein modification. Proteins placed by automatic annotation (unreviewed entries).

Other members. Genes: lspA (C3E79_07470, A0A2S0WF12)
